# Adam21
Organism: Rattus norvegicus (translated from human by orthology)
Identifier: A0A8I6GKX0

Regulation collected from pathway and interaction resources:
1. A6HDW9 acts on Adam21 [Cellinker; PMID 32589946]